MapMan bin: Protein translocation > mitochondrion > inner mitochondrion membrane TIM22 insertion system > component Tim22
Species: Chlamydomonas reinhardtii
Database: MapMan bin assignment (PLAZA 5.0)
Identifier: 23.2.4.1
Parent bin: Protein translocation > mitochondrion > inner mitochondrion membrane TIM22 insertion system

Genes assigned to this bin (1):
- CHLRE_01g021050v5 (uncharacterized protein)
